Pathway: Phenylalanine metabolism - Leuresthes tenuis (California grunion)
KEGG pathway ltu00360
Organism: Leuresthes tenuis (California grunion) (Eukaryotes > Animals > Fishes > other Teleostei)
The steps and any description are KEGG's general ones. This genome's genes are matched to them by orthology.
Only part of this genome's gene assignments is listed here.
Class: Metabolism > Amino acid metabolism

Reactions:
* Phenylpyruvate <=> L-Phenylalanine. L-Phenylalanine + 2-Oxoglutarate <=> Phenylpyruvate + L-Glutamate (R00694, EC 2.6.1.1, 2.6.1.5). Catalysed by tyrosine aminotransferase: tat (140306774); aspartate aminotransferase, mitochondrial: got2b (140301847).
* Phenylacetaldehyde <=> Phenylacetic acid. Phenylacetaldehyde + NAD+ + H2O <=> Phenylacetic acid + NADH + H+ (R02536, EC 1.2.1.5). Catalysed by aldehyde dehydrogenase (NAD(P)+): aldh3b1 (140273339), aldh3b4 (140309916).
* Phenylacetaldehyde <=> Phenylacetic acid. Phenylacetaldehyde + NADP+ + H2O <=> Phenylacetic acid + NADPH + H+ (R02537, EC 1.2.1.5). Catalysed by aldehyde dehydrogenase (NAD(P)+): aldh3b1, aldh3b4.
* Phenylpyruvate <=> 2-Hydroxy-3-phenylpropenoate (R01378, EC 5.3.2.1). Catalysed by phenylpyruvate tautomerase: mif (140318077).
* L-Phenylalanine => Phenethylamine. L-Phenylalanine <=> Phenethylamine + CO2 (R00699, EC 4.1.1.28). Catalysed by aromatic-L-amino-acid/L-tryptophan decarboxylase: ddc (140316719).
* Phenethylamine <=> Phenylacetaldehyde. Phenethylamine + Oxygen + H2O <=> Phenylacetaldehyde + Ammonia + Hydrogen peroxide (R02613, EC 1.4.3.4). Catalysed by monoamine oxidase: 140276570, maoa (140319650).
